A KEGG organism pathway
Organism: Cryptomeria japonica (Japanese cedar) (Eukaryotes > Plants > other Seed plants > Cypress family)
The steps and any description are KEGG's general ones. This genome's genes are matched to them by orthology.

## Interactions and regulation (reference wiring, genes placed by orthology)
- Key: -> activation, -| inhibition, => induced expression, =| repressed expression, --- binding, -+- dissociation, ..> indirect effect, -/- lost interaction, ... state change.
- the complex of 131064194 [C3ORF10] + 131070921 [NCKAP1] + 131074633 [CYFIP] -> 131047885 [ARPC5] group (131047885 [ARPC5], 131052609 [ARPC4], 131047901 [ARPC3], 131069736 [ARPC1A_B], 131059725 [ACTR3])
- the complex of 131064194 [C3ORF10] + 131070921 [NCKAP1] + 131074633 [CYFIP] -> 131047885 [ARPC5] group

## Genes
- 131051529: glycogen synthase kinase 3 beta [K03083; EC 2.7.11.26]
- 131031156: mitogen-activated protein kinase 1/3 [K04371; EC 2.7.11.24]
- 131029383: rac-like GTP-binding protein RAC1 [K04392]
- 131042080: rac-like GTP-binding protein 5 isoform X2 [K04392]
- 131045472: rac-like GTP-binding protein ARAC3 [K04392]
- 131047956: rac-like GTP-binding protein ARAC3 [K04392]
- 131067441: histone acetyltransferase HAC12 isoform X1 [K04498; EC 2.3.1.48]
- 131065243: presenilin-like protein At2g29900 [K04505; EC 3.4.23.-]
- 131074633: cytoplasmic FMR1 interacting protein [K05749]
- 131070921: NCK-associated protein 1 [K05750]
- 131064194: chromosome 3 open reading frame 10 [K05752]
- 131047885: actin related protein 2/3 complex, subunit 5 [K05754]
- 131052609: actin related protein 2/3 complex, subunit 4 [K05755]
- 131047901: actin related protein 2/3 complex, subunit 3 [K05756]
- 131069736: actin related protein 2/3 complex, subunit 1A/1B [K05757]
- 131074680: presenilin enhancer 2 [K06170]
- 131038042: nicastrin [K06171]
- 131077355: gamma-secretase subunit APH-1 [K06172]
- 131063012: 14-3-3-like protein [K06630]
- 131054972: MOB kinase activator 1 [K06685]
- 131059725: actin-related protein 3 [K18584]

Name of this pathway: Cadherin signaling - Cryptomeria japonica (Japanese cedar)
KEGG pathway cjf04519
